Tetrahydrobiopterin biosynthesis in Collichthys lucidus

Class: Cofactor biosynthesis. Proteins placed by automatic annotation (unreviewed entries).

Other members. Genes: D9C73_024339 (A0A4U5VNZ2)
